Organism: Fusarium verticillioides 7600. Proteins placed by automatic annotation (unreviewed entries).

Member: acyl-CoA oxidase (EC 1.3.3.6). Genes: FVEG_11982 (W7MQ54)
  a 2,3-saturated acyl-CoA + O2 = a (2E)-enoyl-CoA + H2O2 [RHEA:38959]

Pathway: peroxisomal fatty acid beta-oxidation (lipid metabolism) in Fusarium verticillioides 7600.
